KBase model GCF_000968135.1: Nitrogen metabolism
Organism: Magnetospira sp. QH-2
6 reactions and 6 genes.
The model file names no subsystems; reactions are grouped by the subsystem or pathway that their identifiers have in BiGG, VMH, KEGG or MetaCyc, so a group may be only a fragment of its pathway.

reaction | equation | compartment | EC | gene rule | PMID
rxn01806_c0: nitrous-oxide:NAD+ oxidoreductase | NADH + H+ + 2 NO ⇌ H2O + NAD + Nitrous oxide | cytosol | 1.7.1.14 | MGMAQ_RS05750 or MGMAQ_RS05745 | -
rxn00568_c0: ammonium-hydroxide:NADP+ oxidoreductase | 3 NADH + 5 H+ + Nitrite → 2 H2O + 3 NAD + NH3 | cytosol | 1.6.6.-, 1.7.1.15, 1.7.1.4 | MGMAQ_RS03680 | -
rxn00102_c0: carbonate hydro-lyase (carbon-dioxide-forming) | H+ + H2CO3 ⇌ H2O + CO2 | cytosol | 4.2.1.1 | MGMAQ_RS02295 | -
rxn00569_c0: Nitrite reductase (NAD(P)H) | 3 NADPH + 5 H+ + Nitrite → 2 H2O + 3 NADP + NH3 | cytosol | 1.7.1.4 | MGMAQ_RS03680 | -
rxn02529_c0: Cyanate C-N-lyase | H+ + H2CO3 + Cyanate ⇌ CO2 + Carbamate | cytosol | 4.2.1.104 | MGMAQ_RS11170 and MGMAQ_RS14970 | -
rxn05064_c0: carbamate hydro-lyase | 2 H+ + Carbamate ⇌ CO2 + NH3 | cytosol | 3.5.1.110, 4.2.1.104 | MGMAQ_RS11170 and MGMAQ_RS14970 | -